Fatty acid beta-oxidation in Halogeometricum rufum

Class: Lipid metabolism. Proteins placed by automatic annotation (unreviewed entries).

Other members. Genes: SAMN04487947_2120 (A0A1I6HIK3)
